Glycolate biosynthesis in Salinisphaera shabanensis E1L3A

Class: Organic acid metabolism. Proteins placed by automatic annotation (unreviewed entries).

Sub-pathway: glycolate from 2-phosphoglycolate
Step 1 of 1: phosphoglycolate phosphatase (EC 3.1.3.18). Genes: gph1 (SSPSH_001230, U2FV16)
  2-phosphoglycolate + H2O = glycolate + phosphate [RHEA:14369]
